Target: DEF6
Organism: Homo sapiens
Evidence: text mining, prediction, high-throughput screens or automatic expansion of pathway diagrams; not curated as such by hand
Identifier: Q9H4E7
Protein name: Differentially expressed in FDCP 6 homolog

Text-mined or predicted regulation:
- Transcription factors without a cited paper, each regulates transcription of DEF6: CTCF [ENCODE-proximal, PAZAR, DoRothEA confidence D]; E2F4, EGR1, ETS1, FOXA1, STAT1, TAL1, TFAP2C, ZNF263 [PAZAR, DoRothEA confidence D]; RAD21, SMC3 [ENCODE-proximal]; SPI1 [ARACNe-GTEx, PAZAR, DoRothEA confidence D]